Protein biosynthesis > organelle machinery > mitochondrial ribosome > large ribosomal subunit proteome > component mtRPL24
Olea europaea, MapMan bin assignment (PLAZA 5.0)

Identifier: 17.7.1.1.23
Parent bin: Protein biosynthesis > organelle machinery > mitochondrial ribosome > large ribosomal subunit proteome

Genes assigned to this bin (2):
- Oeu017325.1
- Oeu037306.1
